Pathway: Penicillin and cephalosporin biosynthesis - Microbacterium albipurpureum
KEGG pathway malp00311
Organism: Microbacterium albipurpureum (Prokaryotes > Bacteria > Actinomycetota > Microbacterium)
Derived from the reference map by orthology, which does not show that the pathway is active here.
Class: Metabolism > Biosynthesis of other secondary metabolites

Reactions:
Cephalosporin C => Deacetylcephalosporin C. Cephalosporin C + H2O <=> Deacetylcephalosporin C + Acetate (R03062, EC 3.1.1.41). Catalysed by cephalosporin-C deacetylase: QSU92_06680, QSU92_13705.
Penicillin => 6-Aminopenicillanate. Penicillin + H2O <=> Carboxylate + 6-Aminopenicillanate (R02170, EC 3.5.1.11). Catalysed by penicillin G amidase: QSU92_09080.
Penicillin => Penicilloic acid. Penicillin + H2O <=> Penicilloic acid (R06363, EC 3.5.2.6). Catalysed by beta-lactamase class A: bla (QSU92_12055).
